Organism: Avena sativa

Inferred computationally, by protein orthology, from the curated rice pathway; names of forms and residue numbers follow that pathway's proteins.

Steps, following the curated links (steps without a link are placed after those that make their inputs):

1. dihydroneopterin aldolase
Inputs: dihydroneopterin
Outputs: glycolaldehyde + 6-hydroxymethyl-dihydropterin
Takes place in: cytosol
Enzyme or catalyst: Homologues of dihydroneopterin aldolase (LOC_OS08G44210.1), dihydroneopterin aldolase activity (EC 4.1.2.25)
Where:
  dihydroneopterin = 7,8-dihydroneopterin
  Homologues of dihydroneopterin aldolase (LOC_OS08G44210.1) = any of AVESA.00001b.r3.7Ag0000891, AVESA.00001b.r3.7Dg0000797
Leads to: step 2

2. 2-amino-4-hydroxy-6-hydroxymethyldihydropteridine pyrophosphokinase
Inputs: 6-hydroxymethyl-dihydropterin + ATP
Outputs: 2-amino-4-hydroxy-6-hydroxymethyl-7,8-dihydropteridine diphosphate + AMP
Takes place in: cytosol
Enzyme or catalyst: 2-amino-4-hydroxy-6-hydroxymethyldihydropteridine diphosphokinase, 2-amino-4-hydroxy-6-hydroxymethyldihydropteridine diphosphokinase activity (EC 2.7.6.3)
Where:
  2-amino-4-hydroxy-6-hydroxymethyl-7,8-dihydropteridine diphosphate = (2-amino-4-hydroxy-7,8-dihydropteridin-6-yl)methyl trihydrogen diphosphate
  2-amino-4-hydroxy-6-hydroxymethyldihydropteridine diphosphokinase = any of Homologues of folic acid synthesis protein (LOC_OS07G42632.1), Homologues of OsFBX395 - F-box domain containing protein (LOC_OS11G03680.1)
  Homologues of folic acid synthesis protein (LOC_OS07G42632.1) = any of AVESA.00001b.r3.4Dg0002856, AVESA.00001b.r3.6Ag0002497, AVESA.00001b.r3.2Cg0000264
  Homologues of OsFBX395 - F-box domain containing protein (LOC_OS11G03680.1) = any of AVESA.00001b.r3.5Ag0000549, AVESA.00001b.r3.5Dg0000155, AVESA.00001b.r3.4Cg0003216
Leads to: step 3

3. Dihydropteroate synthase
Inputs: ABENZ + 2-amino-4-hydroxy-6-hydroxymethyl-7,8-dihydropteridine diphosphate
Outputs: 7,8-dihydropteroate + PPi
Takes place in: cytosol
Enzyme or catalyst: dihydropteroate synthase, dihydropteroate synthase activity (EC 2.5.1.15)
Where:
  ABENZ = 4-aminobenzoic acid
  7,8-dihydropteroate = 7,8-dihydropteroic acid
  dihydropteroate synthase = any of Homologues of folic acid synthesis protein (LOC_OS07G42632.1), Homologues of vacuolar protein-sorting protein bro1 (LOC_OS10G35250.1)
  Homologues of vacuolar protein-sorting protein bro1 (LOC_OS10G35250.1) = any of AVESA.00001b.r3.1Cg0001229, AVESA.00001b.r3.1Ag0000624, AVESA.00001b.r3.1Dg0000595

4. dihydrofolate reductase
Inputs: DHF + NADPH + H+
Outputs: NADP+ + THF
Takes place in: cytosol
Enzyme or catalyst: Homologues of bifunctional dihydrofolate reductase-thymidylate synthase (LOC_OS11G29390.1), dihydrofolate reductase activity (EC 1.5.1.3)
Where:
  DHF = dihydrofolate(2-)
  THF = (6S)-5,6,7,8-tetrahydrofolate(2-)
  Homologues of bifunctional dihydrofolate reductase-thymidylate synthase (LOC_OS11G29390.1) = any of AVESA.00001b.r3.7Ag0000275, AVESA.00001b.r3.3Dg0002491, AVESA.00001b.r3.1Dg0002563, AVESA.00001b.r3.7Cg0003072, AVESA.00001b.r3.4Dg0000792, AVESA.00001b.r3.4Ag0000445
Leads to: step 6, step 5
Leads on, in another pathway, to: Glycine hydroxymethyltransferase; Glycine hydroxymethyltransferase II

5. tetrahydrofolate synthase
Inputs: ATP + L-Glu + THF
Outputs: ADP + Pi + THF-L-glutamate
Takes place in: cytosol
Enzyme or catalyst: tetrahydrofolate synthase, tetrahydrofolylpolyglutamate synthase activity (EC 6.3.2.17)
Where:
  L-Glu = L-glutamate(1-)
  THF-L-glutamate = 5,6,7,8-tetrahydrofolyl-L-glutamic acid
  tetrahydrofolate synthase = any of Homologues of folylpolyglutamate synthetase (LOC_OS10G35940.1), Homologues of folylpolyglutamate synthase (LOC_OS03G02030.1), Homologues of Mur ligase family protein (LOC_OS10G40130.1)
  Homologues of folylpolyglutamate synthetase (LOC_OS10G35940.1) = any of AVESA.00001b.r3.1Ag0000668, AVESA.00001b.r3.1Cg0001296, AVESA.00001b.r3.1Dg0000644
  Homologues of folylpolyglutamate synthase (LOC_OS03G02030.1) = any of AVESA.00001b.r3.4Ag0002643, AVESA.00001b.r3.1Dg0003602, AVESA.00001b.r3.4Cg0000885
  Homologues of Mur ligase family protein (LOC_OS10G40130.1) = any of AVESA.00001b.r3.1Cg0001509, AVESA.00001b.r3.1Dg0000832, AVESA.00001b.r3.1Ag0000851

6. folylpolyglutamate synthetase
Inputs: ATP + a tetrahydrofolate polyglutamate + L-Glu
Outputs: ADP + Pi + a tetrahydrofolate polyglutamate
Takes place in: cytosol
Enzyme or catalyst: tetrahydrofolate synthase, tetrahydrofolylpolyglutamate synthase activity (EC 6.3.2.17)
Follows, from another pathway: Glycine hydroxymethyltransferase

7. an N10-formyl-tetrahydrofolate+ADP+phosphate->a tetrahydrofolate polyglutamate+ATP+formate
Inputs: an N10-formyl-tetrahydrofolate + ADP + Pi
Outputs: a tetrahydrofolate polyglutamate + ATP + HCOOH
Takes place in: cytosol
Enzyme or catalyst: Homologues of formate--tetrahydrofolate ligase (LOC_OS09G27420.1)
Where:
  HCOOH = formate
  Homologues of formate--tetrahydrofolate ligase (LOC_OS09G27420.1) = any of AVESA.00001b.r3.5Ag0002594, AVESA.00001b.r3.5Cg0002218, AVESA.00001b.r3.5Dg0002119

Members (29): AVESA.00001b.r3.1Ag0000624, AVESA.00001b.r3.1Ag0000668, AVESA.00001b.r3.1Ag0000851, AVESA.00001b.r3.1Cg0001229, AVESA.00001b.r3.1Cg0001296, AVESA.00001b.r3.1Cg0001509, AVESA.00001b.r3.1Dg0000595, AVESA.00001b.r3.1Dg0000644, AVESA.00001b.r3.1Dg0000832, AVESA.00001b.r3.1Dg0002563, AVESA.00001b.r3.1Dg0003602, AVESA.00001b.r3.2Cg0000264, AVESA.00001b.r3.3Dg0002491, AVESA.00001b.r3.4Ag0000445, AVESA.00001b.r3.4Ag0002643, AVESA.00001b.r3.4Cg0000885, AVESA.00001b.r3.4Cg0003216, AVESA.00001b.r3.4Dg0000792, AVESA.00001b.r3.4Dg0002856, AVESA.00001b.r3.5Ag0000549, AVESA.00001b.r3.5Ag0002594, AVESA.00001b.r3.5Cg0002218, AVESA.00001b.r3.5Dg0000155, AVESA.00001b.r3.5Dg0002119, AVESA.00001b.r3.6Ag0002497, AVESA.00001b.r3.7Ag0000275, AVESA.00001b.r3.7Ag0000891, AVESA.00001b.r3.7Cg0003072, AVESA.00001b.r3.7Dg0000797

Pathway: Tetrahydrofolate biosynthesis II
Plant Reactome R-ASA-1119523; GO: tetrahydrofolate biosynthetic process (GO:0046654)

Parent pathway: Cofactor biosyntheses